L-leucine biosynthesis in Chitinophaga costaii

Class: Amino-acid biosynthesis. Proteins placed by automatic annotation (unreviewed entries).

Sub-pathway: L-leucine from 3-methyl-2-oxobutanoate
Step 1 of 4: 2-isopropylmalate synthase (EC 2.3.3.13). Genes: leuA (GA0116948_101279, A0A1C3Z856)
  3-methyl-2-oxobutanoate + acetyl-CoA + H2O = (2S)-2-isopropylmalate + CoA + H(+) [RHEA:21524]
Step 2 of 4: 3-isopropylmalate dehydratase (EC 4.2.1.33). Genes: leuC (GA0116948_101283, A0A1C3Z877), leuD (GA0116948_101281, A0A1C3Z8C0)
  (2R,3S)-3-isopropylmalate = (2S)-2-isopropylmalate [RHEA:32287]
Step 3 of 4: 3-isopropylmalate dehydrogenase (EC 1.1.1.85). Genes: leuB (GA0116948_101280, A0A1C3Z893)
  (2R,3S)-3-isopropylmalate + NAD(+) = 4-methyl-2-oxopentanoate + CO2 + NADH [RHEA:32271]
Step 4 of 4: branched-chain-amino-acid transaminase (EC 2.6.1.42). Genes: GA0116948_101576 (A0A1C3ZVW3)
  L-leucine + 2-oxoglutarate = 4-methyl-2-oxopentanoate + L-glutamate [RHEA:18321]
  L-valine + 2-oxoglutarate = 3-methyl-2-oxobutanoate + L-glutamate [RHEA:24813]
  L-isoleucine + 2-oxoglutarate = (S)-3-methyl-2-oxopentanoate + L-glutamate [RHEA:24801]
Step 4 of 4: branched-chain-amino-acid transaminase (EC 2.6.1.42). Genes: ilvE (GA0116948_101356, A0A1C3ZE66)
  L-isoleucine + 2-oxoglutarate = (S)-3-methyl-2-oxopentanoate + L-glutamate [RHEA:24801]
  L-valine + 2-oxoglutarate = 3-methyl-2-oxobutanoate + L-glutamate [RHEA:24813]
  L-leucine + 2-oxoglutarate = 4-methyl-2-oxopentanoate + L-glutamate [RHEA:18321]
